A KEGG organism pathway
Organism: Clostridium caseinilyticum (Prokaryotes > Bacteria > Clostridia > Clostridium)
The steps and any description are KEGG's general ones. This genome's genes are matched to them by orthology.
Only part of this genome's gene assignments is listed here.

[Reaction sequence 1 (genes listed for only part of it)]
(1) L-Aspartate => 4-Phospho-L-aspartate. Reaction R00480.
(2) 4-Phospho-L-aspartate => L-Aspartate 4-semialdehyde. L-Aspartate 4-semialdehyde + Orthophosphate + NADP+ <=> 4-Phospho-L-aspartate + NADPH + H+ (R02291, EC 1.2.1.11). Catalysed by aspartate-semialdehyde dehydrogenase: ACFLKC_14905.
(3) L-Aspartate 4-semialdehyde <=> L-Homoserine. Reaction R01773 or R01775.
(4) L-Homoserine => O-Phospho-L-homoserine. ATP + L-Homoserine <=> ADP + O-Phospho-L-homoserine (R01771, EC 2.7.1.39). Catalysed by homoserine kinase: thrB (ACFLKC_10180).
(5) O-Phospho-L-homoserine => L-Threonine. O-Phospho-L-homoserine + H2O <=> L-Threonine + Orthophosphate (R01466, EC 4.2.3.1). Catalysed by threonine synthase: thrC (ACFLKC_10185).

[Reaction sequence 2]
(1) Glycine + Lipoylprotein <=> [Protein]-S8-aminomethyldihydrolipoyllysine + CO2 (R03425, EC 1.4.4.2). Catalysed by glycine cleavage system P protein (glycine dehydrogenase) subunit 1: gcvPA (ACFLKC_03440).
(2) [Protein]-S8-aminomethyldihydrolipoyllysine + Tetrahydrofolate <=> Dihydrolipoylprotein + 5,10-Methylenetetrahydrofolate + Ammonia (R04125, EC 2.1.2.10). Catalysed by glycine cleavage system T protein (aminomethyltransferase): gcvT (ACFLKC_03430).
(3) Dihydrolipoylprotein => Lipoylprotein. Dihydrolipoylprotein + NAD+ <=> Lipoylprotein + NADH + H+ (R03815, EC 1.8.1.4). Catalysed by dihydrolipoyl dehydrogenase: lpdA (ACFLKC_03450).
(4) From the substrate of step 2: Glycine + Tetrahydrofolate => Ammonia + 5,10-Methylenetetrahydrofolate. Glycine + Tetrahydrofolate + NAD+ <=> 5,10-Methylenetetrahydrofolate + Ammonia + CO2 + NADH + H+ (R01221, EC 1.4.1.27). Catalysed by glycine cleavage system P protein (glycine dehydrogenase) subunit 1: gcvPA; dihydrolipoyl dehydrogenase: lpdA; glycine cleavage system T protein (aminomethyltransferase): gcvT; glycine cleavage system H protein: gcvH (ACFLKC_03435).

[Further reactions]
  Glycine <=> L-Serine. 5,10-Methylenetetrahydrofolate + Glycine + H2O <=> Tetrahydrofolate + L-Serine (R00945, EC 2.1.2.1). Catalysed by glycine hydroxymethyltransferase: glyA (ACFLKC_11600).
  L-Serine => Pyruvate. L-Serine <=> Pyruvate + Ammonia (R00220, EC 4.3.1.19). Catalysed by threonine dehydratase: ilvA (ACFLKC_16930).
  L-Threonine => 2-Oxobutanoate. L-Threonine <=> 2-Oxobutanoate + Ammonia (R00996, EC 4.3.1.19). Catalysed by threonine dehydratase: ilvA.
  2-Phospho-D-glycerate <=> 3-Phospho-D-glycerate (R01518, EC 5.4.2.12). Catalysed by 2,3-bisphosphoglycerate-independent phosphoglycerate mutase: gpmI (ACFLKC_01110).
  Links Trimethylamine and Betaine. Acetyl phosphate + Trimethylamine + Thioredoxin disulfide + H2O <=> Betaine + Orthophosphate + Thioredoxin (R07228, EC 1.21.4.4). Catalysed by glycine/sarcosine/betaine reductase complex component A: grdA (ACFLKC_05875); glycine/sarcosine/betaine reductase complex component C subunit beta: grdC (ACFLKC_05880).

Name of this pathway: Glycine, serine and threonine metabolism - Clostridium caseinilyticum
KEGG pathway ccak00260
Class: Metabolism > Amino acid metabolism
